Gut microbiome atlas model msp_0665: Glycolysis / Gluconeogenesis
Organism: Clostridiales Family XIII bacterium CIM:MAG 1057 (metagenomic species pangenome msp_0665)
17 reactions.
The model file names no subsystems; reactions are grouped by the subsystem or pathway that their identifiers have in BiGG, VMH, KEGG or MetaCyc, so a group may be only a fragment of its pathway.

reaction | equation | compartment | EC | gene rule | PMID
ATP:oxaloacetate carboxy-lyase (transphosphorylating) | ATP + Oxaloacetate + H+ -> ADP + CO2 + Phosphoenolpyruvate | cytosol | 4.1.1.49 | - | -
ATP:pyruvate O2-phosphotransferase | ADP + Phosphoenolpyruvate -> ATP + Pyruvate | cytosol | 2.7.1.40 | - | -
pyruvate:thiamin diphosphate acetaldehydetransferase | Pyruvate + TPP + H+ -> CO2 + 2-Hydroxyethyl-ThPP | cytosol | 1.2.4.1, 2.2.1.6, 4.1.1.1 | - | -
pyruvate:ferredoxin 2-oxidoreductase (CoA-acetylating) | CoA + Pyruvate + 2 Oxidizedferredoxin -> CO2 + Acetyl-CoA + 2 H+ + 2 Reducedferredoxin | cytosol | 1.2.7.1 | - | -
2-Phospho-D-glycerate hydro-lyase | 2-Phospho-D-glycerate <-> H2O + Phosphoenolpyruvate | cytosol | 4.2.1.11 | - | -
Acetaldehyde:NAD+ oxidoreductase | H2O + NAD + Acetaldehyde -> NADH + Acetate + 2 H+ | cytosol | 1.2.1.3, 1.2.1.5 | - | -
Acetate:CoA ligase (AMP-forming) | ATP + CoA + Acetate + H+ -> PPi + AMP + Acetyl-CoA | cytosol | 6.2.1.1 | - | -
alpha-D-Glucose 1-phosphate 1,6-phosphomutase | Glucose-1-phosphate <-> D-glucose-6-phosphate | cytosol | 5.4.2.2, 5.4.2.5 | - | -
alpha-D-Glucose 6-phosphate ketol-isomerase | D-glucose-6-phosphate <-> beta-D-Glucose 6-phosphate | cytosol | 5.1.3.15, 5.3.1.9 | - | -
beta-D-Glucose 6-phosphate ketol-isomerase | beta-D-Glucose 6-phosphate <-> D-fructose-6-phosphate | cytosol | 5.3.1.9 | - | -
D-Glyceraldehyde-3-phosphate ketol-isomerase | Glyceraldehyde3-phosphate <-> Glycerone-phosphate | cytosol | 5.3.1.1 | - | -
D-Glyceraldehyde-3-phosphate:NAD+ oxidoreductase(phosphorylating) | NAD + Phosphate + Glyceraldehyde3-phosphate <-> NADH + 1,3-Bisphospho-D-glycerate | cytosol | 1.2.1.12, 1.2.1.13, 1.2.1.59 | - | -
ATP:3-phospho-D-glycerate 1-phosphotransferase | ADP + 1,3-Bisphospho-D-glycerate -> ATP + H+ + 3-Phosphoglycerate | cytosol | 2.7.2.3 | - | -
2-Phospho-D-glycerate 2,3-phosphomutase | 2-Phospho-D-glycerate <-> 3-Phosphoglycerate | cytosol | 5.4.2.1, 5.4.2.4 | - | -
ATP:D-glucose 6-phosphotransferase | ATP + beta-D-Glucose -> ADP + beta-D-Glucose 6-phosphate | cytosol | 2.7.1.1, 2.7.1.2 | - | -
Arbutin 6-phosphate glucohydrolase | H2O + Arbutin-6P -> Quinol + beta-D-Glucose 6-phosphate | cytosol | 3.2.1.86 | - | -
Salicin 6-phosphate glucohydrolase | H2O + Salicin-6P -> beta-D-Glucose 6-phosphate + Saligenin | cytosol | 3.2.1.86 | - | -